Ectoine biosynthesis in Bradyrhizobium archetypum

Class: Amine and polyamine biosynthesis. Proteins placed by automatic annotation (unreviewed entries).

Sub-pathway: L-ectoine from L-aspartate 4-semialdehyde
Step 1 of 3: diaminobutyrate--2-oxoglutarate transaminase (EC 2.6.1.76). Genes: ectB (HCN50_00060, A0A7Y4LZU2)
  L-2,4-diaminobutanoate + 2-oxoglutarate = L-aspartate 4-semialdehyde + L-glutamate [RHEA:11160]
